# RNA processing > pre-RNA splicing > spliceosome assembly and disassembly > RNA helicase activities > RNA helicase (Brr2)

Organism: Glycine max
Source: MapMan bin assignment (MapMan store resource 533)

Genes assigned to this bin (3):
- LOC100780515 (DExH-box ATP-dependent RNA helicase DExH12)
- LOC100811503 (DExH-box ATP-dependent RNA helicase DExH14)
- LOC100816176 (DExH-box ATP-dependent RNA helicase DExH12)

Identifier: 16.1.5.1.3
Parent bin: RNA processing > pre-RNA splicing > spliceosome assembly and disassembly > RNA helicase activities
